Organism: Treponema berlinense. Proteins placed by automatic annotation (unreviewed entries).

Member: tRNA (guanine(46)-N(7))-methyltransferase (EC 2.1.1.33). Genes: trmB (SAMN02745152_00105, A0A1T4KDW9)
  guanosine(46) in tRNA + S-adenosyl-L-methionine = N(7)-methylguanosine(46) in tRNA + S-adenosyl-L-homocysteine [RHEA:42708]

Pathway: N(7)-methylguanine-tRNA biosynthesis (trna modification) in Treponema berlinense.
